Predicted complex FAM185A-NDUFB2-NDUFV2
Organism: Homo sapiens
Complex Portal accession: CPX-12939

Components:
- NDUFB2 (NADH dehydrogenase [ubiquinone] 1 beta subcomplex subunit 2, mitochondrial, UniProt O95178)
- NDUFV2 (NADH dehydrogenase [ubiquinone] flavoprotein 2, mitochondrial, UniProt P19404)
- FAM185A (Protein FAM185A, UniProt Q8N0U4)

hu.MAP: huMAP3_01729.1
Evidence: machine learning method evidence used in automatic assertion (ECO:0008004)